A KEGG organism pathway
Organism: Eutrema salsugineum (saltwater cress) (Eukaryotes > Plants > Eudicots > Mustard family)
Derived from the reference map by orthology, which does not show that the pathway is active here.

Reaction sequence 1
(1) Phosphoenolpyruvate + D-Erythrose 4-phosphate => 2-Dehydro-3-deoxy-D-arabino-heptonate 7-phosphate. Phosphoenolpyruvate + D-Erythrose 4-phosphate + H2O <=> 2-Dehydro-3-deoxy-D-arabino-heptonate 7-phosphate + Orthophosphate (R01826, EC 2.5.1.54). Catalysed by 3-deoxy-7-phosphoheptulonate synthase: EUTSA_v10007380mg, EUTSA_v10024923mg, EUTSA_v10024959mg.
(2) 2-Dehydro-3-deoxy-D-arabino-heptonate 7-phosphate => 3-Dehydroquinate. 2-Dehydro-3-deoxy-D-arabino-heptonate 7-phosphate <=> 3-Dehydroquinate + Orthophosphate (R03083, EC 4.2.3.4). Catalysed by 3-dehydroquinate synthase: EUTSA_v10004219mg.
(3) 3-Dehydroquinate <=> 3-Dehydroshikimate. 3-Dehydroquinate <=> 3-Dehydroshikimate + H2O (R03084, EC 4.2.1.10). Catalysed by 3-dehydroquinate dehydratase / shikimate dehydrogenase: EUTSA_v10020322mg.
(4) 3-Dehydroshikimate <=> Shikimate. Shikimate + NADP+ <=> 3-Dehydroshikimate + NADPH + H+ (R02413, EC 1.1.1.25). Catalysed by 3-dehydroquinate dehydratase / shikimate dehydrogenase: EUTSA_v10020322mg.
(5) Shikimate => Shikimate 3-phosphate. ATP + Shikimate <=> ADP + Shikimate 3-phosphate (R02412, EC 2.7.1.71). Catalysed by shikimate kinase: EUTSA_v10000262mg.
(6) Shikimate 3-phosphate <=> 5-O-(1-Carboxyvinyl)-3-phosphoshikimate. Phosphoenolpyruvate + Shikimate 3-phosphate <=> Orthophosphate + 5-O-(1-Carboxyvinyl)-3-phosphoshikimate (R03460, EC 2.5.1.19). Catalysed by 3-phosphoshikimate 1-carboxyvinyltransferase: EUTSA_v10001404mg.
(7) 5-O-(1-Carboxyvinyl)-3-phosphoshikimate => Chorismate. 5-O-(1-Carboxyvinyl)-3-phosphoshikimate <=> Chorismate + Orthophosphate (R01714, EC 4.2.3.5). Catalysed by chorismate synthase: EUTSA_v10011486mg.

Reaction sequence 2
(1) Chorismate => Anthranilate. Chorismate + Ammonia <=> Anthranilate + Pyruvate + H2O (R00985, EC 4.1.3.27). Catalysed by anthranilate synthase component I: EUTSA_v10011120mg, EUTSA_v10013041mg, EUTSA_v10016377mg; anthranilate synthase component II: EUTSA_v10008447mg. Alternatively: Chorismate + L-Glutamine <=> Anthranilate + Pyruvate + L-Glutamate (R00986, EC 4.1.3.27). Catalysed by anthranilate synthase component I: EUTSA_v10011120mg, EUTSA_v10013041mg, EUTSA_v10016377mg; anthranilate synthase component II: EUTSA_v10008447mg.
(2) Anthranilate <=> N-(5-Phospho-D-ribosyl)anthranilate. N-(5-Phospho-D-ribosyl)anthranilate + Diphosphate <=> Anthranilate + 5-Phospho-alpha-D-ribose 1-diphosphate (R01073, EC 2.4.2.18). Catalysed by anthranilate phosphoribosyltransferase: EUTSA_v10013530mg.
(3) N-(5-Phospho-D-ribosyl)anthranilate <=> 1-(2-Carboxyphenylamino)-1-deoxy-D-ribulose 5-phosphate (R03509, EC 5.3.1.24). Catalysed by phosphoribosylanthranilate isomerase: EUTSA_v10014368mg.
(4) 1-(2-Carboxyphenylamino)-1-deoxy-D-ribulose 5-phosphate <=> Indoleglycerol phosphate. 1-(2-Carboxyphenylamino)-1-deoxy-D-ribulose 5-phosphate <=> Indoleglycerol phosphate + CO2 + H2O (R03508, EC 4.1.1.48). Catalysed by indole-3-glycerol phosphate synthase: EUTSA_v10002557mg, EUTSA_v10004384mg.
(5) Indoleglycerol phosphate <=> L-Tryptophan. L-Serine + Indoleglycerol phosphate <=> L-Tryptophan + D-Glyceraldehyde 3-phosphate + H2O (R02722, EC 4.2.1.20). Catalysed by tryptophan synthase alpha chain: EUTSA_v10010558mg, EUTSA_v10028877mg; tryptophan synthase beta chain: EUTSA_v10009923mg, EUTSA_v10013439mg, EUTSA_v10025097mg; tryptophan synthase beta chain: EUTSA_v10027732mg.

Reaction sequence 3
(1) Chorismate <=> Prephenate (R01715, EC 5.4.99.5). Catalysed by chorismate mutase: EUTSA_v10004549mg, EUTSA_v10014419mg, EUTSA_v10018909mg.
(2) Prephenate => L-Arogenate. Oxaloacetate + L-Arogenate <=> L-Aspartate + Prephenate (R01731, EC 2.6.1.78). Catalysed by bifunctional aspartate aminotransferase and glutamate/aspartate-prephenate aminotransferase: EUTSA_v10000093mg. Alternatively: L-Arogenate + 2-Oxoglutarate <=> Prephenate + L-Glutamate (R07276, EC 2.6.1.79). Catalysed by bifunctional aspartate aminotransferase and glutamate/aspartate-prephenate aminotransferase: EUTSA_v10000093mg.
(3) L-Arogenate => L-Phenylalanine. L-Arogenate <=> L-Phenylalanine + H2O + CO2 (R00691, EC 4.2.1.51, 4.2.1.91). Catalysed by arogenate/prephenate dehydratase: EUTSA_v10003028mg, EUTSA_v10007886mg, EUTSA_v10016085mg, EUTSA_v10016681mg, EUTSA_v10020951mg.

Reaction sequence 4
(1) Chorismate <=> Prephenate. Reaction R01715 (EUTSA_v10004549mg, EUTSA_v10014419mg, EUTSA_v10018909mg), as in step 1 of reaction sequence 3.
(2) Prephenate => Phenylpyruvate. Prephenate <=> Phenylpyruvate + H2O + CO2 (R01373, EC 4.2.1.51, 4.2.1.91). Catalysed by arogenate/prephenate dehydratase: EUTSA_v10003028mg, EUTSA_v10007886mg, EUTSA_v10016085mg, EUTSA_v10016681mg, EUTSA_v10020951mg.
(3) Phenylpyruvate <=> L-Phenylalanine. L-Phenylalanine + 2-Oxoglutarate <=> Phenylpyruvate + L-Glutamate (R00694, EC 2.6.1.1, 2.6.1.5, 2.6.1.9). Catalysed by aspartate aminotransferase, chloroplastic: EUTSA_v10025142mg; tyrosine aminotransferase: EUTSA_v10000170mg, EUTSA_v10000482mg, EUTSA_v10000548mg, EUTSA_v10000557mg, EUTSA_v10002017mg, EUTSA_v10004290mg, EUTSA_v10013642mg, EUTSA_v10025166mg, EUTSA_v10025195mg, EUTSA_v10025293mg, EUTSA_v10026801mg; histidinol-phosphate aminotransferase: EUTSA_v10007345mg; aspartate aminotransferase, cytoplasmic: EUTSA_v10013515mg, EUTSA_v10013703mg, EUTSA_v10015824mg, EUTSA_v10023500mg; aspartate aminotransferase, mitochondrial: EUTSA_v10016690mg, EUTSA_v10016781mg, EUTSA_v10016910mg, EUTSA_v100176310m, EUTSA_v10017723mg, EUTSA_v10017805mg; bifunctional aspartate aminotransferase and glutamate/aspartate-prephenate aminotransferase: EUTSA_v10000093mg.

Further reactions
- 3-(4-Hydroxyphenyl)pyruvate <=> L-Tyrosine. L-Tyrosine + 2-Oxoglutarate <=> 3-(4-Hydroxyphenyl)pyruvate + L-Glutamate (R00734, EC 2.6.1.1, 2.6.1.5, 2.6.1.9). Catalysed by aspartate aminotransferase, chloroplastic: EUTSA_v10025142mg; tyrosine aminotransferase: EUTSA_v10000170mg, EUTSA_v10000482mg, EUTSA_v10000548mg, EUTSA_v10000557mg, EUTSA_v10002017mg, EUTSA_v10004290mg, EUTSA_v10013642mg, EUTSA_v10025166mg, EUTSA_v10025195mg, EUTSA_v10025293mg, EUTSA_v10026801mg; histidinol-phosphate aminotransferase: EUTSA_v10007345mg; aspartate aminotransferase, cytoplasmic: EUTSA_v10013515mg, EUTSA_v10013703mg, EUTSA_v10015824mg, EUTSA_v10023500mg; aspartate aminotransferase, mitochondrial: EUTSA_v10016690mg, EUTSA_v10016781mg, EUTSA_v10016910mg, EUTSA_v100176310m, EUTSA_v10017723mg, EUTSA_v10017805mg; bifunctional aspartate aminotransferase and glutamate/aspartate-prephenate aminotransferase: EUTSA_v10000093mg.
- L-Arogenate => L-Tyrosine. L-Arogenate + NADP+ <=> L-Tyrosine + CO2 + NADPH + H+ (R00733, EC 1.3.1.78). Catalysed by arogenate dehydrogenase (NADP+), plant: EUTSA_v10008067mg, EUTSA_v10020287mg.
- Indoleglycerol phosphate <=> Indole. Indoleglycerol phosphate <=> Indole + D-Glyceraldehyde 3-phosphate (R02340, EC 4.2.1.20). Catalysed by tryptophan synthase alpha chain: EUTSA_v10010558mg, EUTSA_v10028877mg; tryptophan synthase beta chain: EUTSA_v10009923mg, EUTSA_v10013439mg, EUTSA_v10025097mg; tryptophan synthase beta chain: EUTSA_v10027732mg.
- Indole => L-Tryptophan. L-Serine + Indole <=> L-Tryptophan + H2O (R00674, EC 4.2.1.20). Catalysed by tryptophan synthase alpha chain: EUTSA_v10010558mg, EUTSA_v10028877mg; tryptophan synthase beta chain: EUTSA_v10009923mg, EUTSA_v10013439mg, EUTSA_v10025097mg; tryptophan synthase beta chain: EUTSA_v10027732mg.

Name of this pathway: Phenylalanine, tyrosine and tryptophan biosynthesis - Eutrema salsugineum (saltwater cress)
KEGG pathway eus00400
Class: Metabolism > Amino acid metabolism

Modules complete in this genome
- Shikimate pathway, phosphoenolpyruvate + erythrose-4P => chorismate (M00022)
- Tryptophan biosynthesis, chorismate => tryptophan (M00023)
- Tyrosine biosynthesis, chorismate => arogenate => tyrosine (M00040)
- Phenylalanine biosynthesis, chorismate => arogenate => phenylalanine (M00910)
